Organism: Meiothermus ruber DSM 1279. Proteins placed by automatic annotation (unreviewed entries).

Other members. Genes: Mrub_2028 (D3PTK0)

Pathway: dTDP-L-rhamnose biosynthesis (carbohydrate biosynthesis) in Meiothermus ruber DSM 1279.
